Pathway: Glycerophospholipid metabolism - Adhaeretor mobilis
KEGG pathway amob00564
Organism: Adhaeretor mobilis (Prokaryotes > Bacteria > Planctomycetota > Adhaeretor)
Derived from the reference map by orthology, which does not show that the pathway is active here.
Class: Metabolism > Lipid metabolism

[Phosphatidylcholine (PC) biosynthesis, PE => PC (module M00091, complete in this genome)]
1. Phosphatidylethanolamine => Phosphatidyl-N-methylethanolamine. S-Adenosyl-L-methionine + Phosphatidylethanolamine <=> S-Adenosyl-L-homocysteine + Phosphatidyl-N-methylethanolamine (R02056, EC 2.1.1.17). Catalysed by phosphatidylethanolamine/phosphatidyl-N-methylethanolamine N-methyltransferase: rsmA_1 (HG15A2_12380).
2. Phosphatidyl-N-methylethanolamine => Phosphatidyl-N-dimethylethanolamine. S-Adenosyl-L-methionine + Phosphatidyl-N-methylethanolamine <=> S-Adenosyl-L-homocysteine + Phosphatidyl-N-dimethylethanolamine (R03424, EC 2.1.1.71). Catalysed by phosphatidylethanolamine/phosphatidyl-N-methylethanolamine N-methyltransferase: rsmA_1.
3. Phosphatidyl-N-dimethylethanolamine => Phosphatidylcholine. S-Adenosyl-L-methionine + Phosphatidyl-N-dimethylethanolamine <=> S-Adenosyl-L-homocysteine + Phosphatidylcholine (R01320, EC 2.1.1.71). Catalysed by phosphatidylethanolamine/phosphatidyl-N-methylethanolamine N-methyltransferase: rsmA_1.

[Phosphatidylethanolamine (PE) biosynthesis, PA => PS => PE (module M00093, complete in this genome)]
1. Phosphatidate => CDP-diacylglycerol. CTP + Phosphatidate <=> Diphosphate + CDP-diacylglycerol (R01799, EC 2.7.7.41). Catalysed by phosphatidate cytidylyltransferase: cdsA_1 (HG15A2_11170), cdsA_2 (HG15A2_28650).
2. CDP-diacylglycerol => Phosphatidylserine. CDP-diacylglycerol + L-Serine <=> CMP + Phosphatidylserine (R01800, EC 2.7.8.8). Catalysed by CDP-diacylglycerol---serine O-phosphatidyltransferase: HG15A2_32080.
3. Phosphatidylserine => Phosphatidylethanolamine. Phosphatidylserine <=> Phosphatidylethanolamine + CO2 (R02055, EC 4.1.1.65). Catalysed by phosphatidylserine decarboxylase: HG15A2_32090.

[Further reactions]
- sn-Glycero-3-phosphocholine => sn-Glycerol 3-phosphate + Choline. sn-Glycero-3-phosphocholine + H2O <=> Choline + sn-Glycerol 3-phosphate (R01030, EC 3.1.4.46). Catalysed by glycerophosphoryl diester phosphodiesterase: ugpQ_1 (HG15A2_41620), ugpQ_2 (HG15A2_41680).
- 1-Acyl-sn-glycerol 3-phosphate => Phosphatidate. Phosphatidate + CoA <=> 1-Acyl-sn-glycerol 3-phosphate + Acyl-CoA (R02241, EC 2.3.1.51). Catalysed by 1-acyl-sn-glycerol-3-phosphate acyltransferase: HG15A2_32220.
- sn-Glycerol 3-phosphate <=> Glycerone phosphate. sn-Glycerol 3-phosphate + FAD <=> Glycerone phosphate + FADH2 (R00848, EC 1.1.5.3). Catalysed by glycerol-3-phosphate dehydrogenase: glpD (HG15A2_41700).
- sn-Glycero-3-phosphoethanolamine => Ethanolamine + sn-Glycerol 3-phosphate. sn-Glycero-3-phosphoethanolamine + H2O <=> Ethanolamine + sn-Glycerol 3-phosphate (R01470, EC 3.1.4.46). Catalysed by glycerophosphoryl diester phosphodiesterase: ugpQ_1, ugpQ_2.
- 2-Acyl-sn-glycero-3-phosphoethanolamine => Phosphatidylethanolamine. Acyl-[acyl-carrier protein] + 2-Acyl-sn-glycero-3-phosphoethanolamine <=> Acyl-carrier protein + Phosphatidylethanolamine (R04864, EC 2.3.1.40). Catalysed by acyl-[acyl-carrier-protein]-phospholipid O-acyltransferase / long-chain-fatty-acid--[acyl-carrier-protein] ligase: aas (HG15A2_20340).
- CDP-diacylglycerol => Phosphatidylglycerophosphate. CDP-diacylglycerol + sn-Glycerol 3-phosphate <=> CMP + Phosphatidylglycerophosphate (R01801, EC 2.7.8.5). Catalysed by CDP-diacylglycerol---glycerol-3-phosphate 3-phosphatidyltransferase: HG15A2_08990, pgsA (HG15A2_19060).
- Phosphatidylglycerophosphate => Phosphatidylglycerol. Phosphatidylglycerophosphate + H2O <=> Phosphatidylglycerol + Orthophosphate (R02029, EC 3.1.3.27). Catalysed by phosphatidylglycerophosphatase A: pgpA (HG15A2_06060).
- Phosphatidylglycerol => Cardiolipin. 2 Phosphatidylglycerol <=> Cardiolipin + Glycerol (R07390, EC 2.7.8.-). Catalysed by cardiolipin synthase A/B: cls_1 (HG15A2_42040), cls_2 (HG15A2_46780).

[Modules complete in this genome]
- Phosphatidylcholine (PC) biosynthesis, PE => PC (M00091)
- Phosphatidylethanolamine (PE) biosynthesis, PA => PS => PE (M00093)
